RNA processing > RNA splicing > spliceosome-associated non-snRNP MOS4-associated complex (MAC) > associated components > CRN/MAC10 component
Arabidopsis thaliana, MapMan bin assignment (Mercator4 X4, Ensembl Plants 39)

Identifier: 16.4.5.2.6
Parent bin: RNA processing > RNA splicing > spliceosome-associated non-snRNP MOS4-associated complex (MAC) > associated components

Genes assigned to this bin (3):
- AT3G13210 (crooked neck protein, putative / cell cycle protein)
- AT3G51110 (Tetratricopeptide repeat (TPR)-like superfamily protein)
- AT5G45990 (crooked neck protein, putative / cell cycle protein)
